Pathway: RNA degradation - Rickettsia bellii RML369-C
KEGG pathway rbe03018
Organism: Rickettsia bellii RML369-C (Prokaryotes > Bacteria > Alphaproteobacteria > Rickettsia)
The steps and any description are KEGG's general ones. This genome's genes are matched to them by orthology.
Class: Genetic Information Processing > Folding, sorting and degradation

## Genes
- nudH (RBE_0974): (Di)nucleoside polyphosphate hydrolase [K08311; EC 3.6.1.-]
- rne (RBE_0216): Ribonuclease E [K08300; EC 3.1.26.12]
- pnp (RBE_0773): Polyribonucleotide nucleotidyltransferase [K00962; EC 2.7.7.8]
- rho (RBE_0737): Transcription termination factor [K03628]
- RBE_1252: Putative hydrolase [K12574; EC 3.1.-.-]
- dnaK (RBE_1113): DnaK [K04043]
- groEL (RBE_0590): 60 kD chaperonin [K04077; EC 5.6.1.7]
- pcnB (RBE_0165): Poly(A) polymerase [K00970; EC 2.7.7.19]
